Protoporphyrin-IX biosynthesis in Actinoplanes derwentensis

Class: Porphyrin-containing compound metabolism. Proteins placed by automatic annotation (unreviewed entries).

Sub-pathway: 5-aminolevulinate from L-glutamyl-tRNA(Glu)
Step 1 of 2: glutamyl-tRNA reductase (EC 1.2.1.70). Genes: hemA (SAMN04489716_7491, A0A1H2D0G8)
  (S)-4-amino-5-oxopentanoate + tRNA(Glu) + NADP(+) = L-glutamyl-tRNA(Glu) + NADPH + H(+) [RHEA:12344]
Step 2 of 2: glutamate-1-semialdehyde 2,1-aminomutase (EC 5.4.3.8). Genes: hemL (SAMN04489716_6505, A0A1H2CRF3)
  (S)-4-amino-5-oxopentanoate = 5-aminolevulinate [RHEA:14265]

Sub-pathway: coproporphyrinogen-III from 5-aminolevulinate
Step 1 of 4: porphobilinogen synthase (EC 4.2.1.24). Genes: SAMN04489716_7494 (A0A1H2D180)
  2 5-aminolevulinate = porphobilinogen + 2 H2O + H(+) [RHEA:24064]
Step 4 of 4: uroporphyrinogen decarboxylase (EC 4.1.1.37). Genes: hemE (SAMN04489716_8236, A0A1H2D5U4)
  uroporphyrinogen III + 4 H(+) = coproporphyrinogen III + 4 CO2 [RHEA:19865]
